# Protein biosynthesis > ribosome biogenesis > large ribosomal subunit (LSU) > LSU processome > 60S ribosomal subunit cytoplasmic maturation > maturation factor (GDP1)

Organism: Glycine max
Source: MapMan bin assignment (PLAZA 5.0)

Genes assigned to this bin (2):
- LOC100783709 (G-patch domain-containing protein 1)
- LOC100784654 (uncharacterized LOC100784654)

Identifier: 17.1.2.2.3.7
Parent bin: Protein biosynthesis > ribosome biogenesis > large ribosomal subunit (LSU) > LSU processome > 60S ribosomal subunit cytoplasmic maturation
